A KEGG organism pathway
Organism: Hippoglossus stenolepis (Pacific halibut) (Eukaryotes > Animals > Fishes > other Teleostei)
Genes are placed on KEGG's reference pathway by orthology. The organism may not use every step.

## Reaction sequence 1 (genes listed for only part of it)
Step 1: [Protein]-L-serine + UDP-N-acetyl-D-galactosamine => Tn antigen. UDP-N-acetyl-D-galactosamine + [Protein]-L-serine <=> UDP + Tn antigen (R05907, EC 2.4.1.41). Catalysed by polypeptide N-acetylgalactosaminyltransferase: galnt11 (118098721), galnt14 (118099696), 118101305, 118101306, galnt17 (118106673), galnt2 (118106905), galnt18a (118109808), 118110144, galnt6 (118111489), galnt1 (118113737), galnt18b (118114504), galnt9 (118115551), galnt16 (118116635), 118120238, galnt13 (118120473), galnt3 (118120477), galnt7 (118120789), 118121717, 118122326, galnt12 (118124732), galnt4 (118124733), 118125300.
Step 2: Tn antigen => Thomsen-Friedenreich antigen. UDP-D-galactose + Tn antigen <=> UDP + Thomsen-Friedenreich antigen (R05908, EC 2.4.1.122). Catalysed by glycoprotein-N-acetylgalactosamine 3-beta-galactosyltransferase: c1galt1lb (118105511), c1galt1la (118111591), c1galt1a (118125273); C1GALT1-specific chaperone 1: c1galt1c1 (118112369).
Step 3: Thomsen-Friedenreich antigen => (Gal)1 (GalNAc)1 (GlcNAc)1 (Ser/Thr)1. UDP-N-acetyl-D-glucosamine + Thomsen-Friedenreich antigen <=> UDP + G00025 (R05912, EC 2.4.1.102). Catalysed by beta-1,3-galactosyl-O-glycosyl-glycoprotein beta-1,6-N-acetylglucosaminyltransferase: 118114916, 118114917, 118114918, 118114919; beta-1,6-N-acetylglucosaminyltransferase 4: 118098222.
Step 4: From the product of step 1: Tn antigen => (GalNAc)1 (GlcNAc)1 (Ser/Thr)1. Reaction R05909. No gene is listed for this step.
Step 5: (GalNAc)1 (GlcNAc)1 (Ser/Thr)1 => (GalNAc)1 (GlcNAc)2 (Ser/Thr)1. Reaction R05915. No gene is listed for this step.
Step 6: From the product of step 1: Tn antigen => (GalNAc)1 (GlcNAc)1 (Ser/Thr)1. UDP-N-acetyl-D-glucosamine + Tn antigen <=> UDP + G00031 (R05910, EC 2.4.1.102). Catalysed by beta-1,3-galactosyl-O-glycosyl-glycoprotein beta-1,6-N-acetylglucosaminyltransferase: 118114916, 118114917, 118114918, 118114919.

## Further reactions
Tn antigen => Sialyl-Tn antigen. CMP-N-acetylneuraminate + Tn antigen <=> CMP + Sialyl-Tn antigen (R05911, EC 2.4.3.3). Catalysed by alpha-N-acetylgalactosaminide alpha-2,6-sialyltransferase (sialyltransferase 7A): 118100428.
Thomsen-Friedenreich antigen => Sialyl T antigen. CMP-N-acetylneuraminate + Thomsen-Friedenreich antigen <=> CMP + Sialyl T antigen (R05913, EC 2.4.3.4). Catalysed by beta-galactoside alpha-2,3-sialyltransferase (sialyltransferase 4A): 118125268; beta-galactoside alpha-2,3-sialyltransferase (sialyltransferase 4B): st3gal2 (118110087).
Sialyl T antigen => (Gal)1 (GalNAc)1 (Neu5Ac)2 (Ser/Thr)1. CMP-N-acetylneuraminate + Sialyl T antigen <=> CMP + G00027 (R05914, EC 2.4.3.3, 2.4.3.7). Catalysed by N-acetylgalactosaminide alpha-2,6-sialyltransferase (sialyltransferase 7C): st6galnac3 (118118293); N-acetylgalactosaminide alpha-2,6-sialyltransferase (sialyltransferase 7D): st6galnac4 (118125689); alpha-N-acetylgalactosaminide alpha-2,6-sialyltransferase (sialyltransferase 7A): 118100428; alpha-N-acetylgalactosaminide alpha-2,6-sialyltransferase (sialyltransferase 7B): st6galnac (118100615).
Thomsen-Friedenreich antigen => (Gal)1 (GalNAc)1 (Neu5Ac)1 (Ser/Thr)1. CMP-N-acetylneuraminate + Thomsen-Friedenreich antigen <=> CMP + G10794 (R12704, EC 2.4.3.3). Catalysed by alpha-N-acetylgalactosaminide alpha-2,6-sialyltransferase (sialyltransferase 7A): 118100428; alpha-N-acetylgalactosaminide alpha-2,6-sialyltransferase (sialyltransferase 7B): st6galnac.
Thomsen-Friedenreich antigen => (Gal)1 (GalNAc)1 (GlcNAc)1 (Ser/Thr)1. UDP-N-acetyl-D-glucosamine + Thomsen-Friedenreich antigen <=> UDP + G13153 (R12705). Catalysed by beta-1,3-N-acetylglucosaminyltransferase 3: 118120691, 118121259, 118121338, 118121467.
(GalNAc)1 (GlcNAc)1 (Ser/Thr)1 => (Gal)1 (GalNAc)1 (GlcNAc)1 (Ser/Thr)1. UDP-D-galactose + G00031 <=> UDP + G00032 (R07628, EC 2.4.1.-). Catalysed by beta-1,4-galactosyltransferase 5: b4galt5 (118110788).

The pathway described above: Mucin type O-glycan biosynthesis - Hippoglossus stenolepis (Pacific halibut)
KEGG pathway hsp00512
Class: Metabolism > Glycan biosynthesis and metabolism

O-glycans are a class of glycans that modify serine or threonine residues of proteins. Biosynthesis of O-glycans starts from the transfer of N-acetylgalactosamine (GalNAc) to serine or threonine. The first GalNAc may be extended with sugars including galactose, N-acetylglucosamine, fucose, or sialic acid, but not mannose, glucose, or xylose. Depending on the sugars added, there are four common O-glycan core structures, cores 1 through 4, and an additional four, cores 5 though 8. Mucins are highly O-glycosylated glycoproteins ubiquitous in mucous secretions on cell surfaces and in body fluids. Mucin O-glycans can be branched, and many sugars or groups of sugars are antigenic. Important modifications of mucin O-glycans include O-acetylation of sialic acid and O-sulfation of galactose and N-acetylglucosamine.
